A KEGG organism pathway
Organism: Notothenia coriiceps (black rockcod) (Eukaryotes > Animals > Fishes > other Teleostei)
Derived from the reference map by orthology, which does not show that the pathway is active here.

[Interactions and regulation (reference wiring, genes placed by orthology)]
  pan2 binds pan3.
  pabpc4 group (pabpc4, pabpc1, 104956328 [PABPC], 104961283 [PABPC]) binds btg3 group (btg3, tob2, btg1, 104941696 [TOB], 104941698 [TOB], 104949960 [TOB], 104953831 [TOB], 104953878 [TOB]).
  pabpc4 group activates pan3 by binding.
  pabpc4 group activates cnot7/cnot8.

[Genes]
  pfkla (104946251): LOW QUALITY PROTEIN: ATP-dependent 6-phosphofructokinase, liver type [K00850; EC 2.7.1.11]
  104952266: ATP-dependent 6-phosphofructokinase, platelet type-like isoform X1 [K00850; EC 2.7.1.11]
  104952268: ATP-dependent 6-phosphofructokinase, platelet type-like [K00850; EC 2.7.1.11]
  104956842: ATP-dependent 6-phosphofructokinase, muscle type-like [K00850; EC 2.7.1.11]
  pfkmb (104966828): ATP-dependent 6-phosphofructokinase, muscle type-like [K00850; EC 2.7.1.11]
  pnpt1 (104957365): polyribonucleotide nucleotidyltransferase 1, mitochondrial [K00962; EC 2.7.7.8]
  parn (104965444): poly(A)-specific ribonuclease PARN [K01148; EC 3.1.13.4]
  104941869: alpha-enolase-like [K01689; EC 4.2.1.11]
  104946095: alpha-enolase-like [K01689; EC 4.2.1.11]
  eno1a (104965722): alpha-enolase isoform X1 [K01689; EC 4.2.1.11]
  tent4b (104941685): non-canonical poly(A) RNA polymerase PAPD5-like [K03514; EC 2.7.7.19]
  tent4a (104943299): non-canonical poly(A) RNA polymerase PAPD7 [K03514; EC 2.7.7.19]
  104959825: non-canonical poly(A) RNA polymerase PAPD7-like [K03514; EC 2.7.7.19]
  104962443: exosome complex component RRP45-like [K03678]
  exosc2 (104956347): exosome complex component RRP4 [K03679]
  exosc1 (104945323): exosome complex component CSL4 [K07573]
  cnot4a (104946799): CCR4-NOT transcription complex subunit 4 isoform X1 [K10643; EC 2.3.2.27]
  cnot4b (104965316): CCR4-NOT transcription complex subunit 4-like [K10643; EC 2.3.2.27]
  exosc4 (104941191): exosome complex component RRP41 [K11600]
  pan2 (104952345): PAB-dependent poly(A)-specific ribonuclease subunit PAN2 [K12571; EC 3.1.13.4]
  pan3 (104953659): PAB-dependent poly(A)-specific ribonuclease subunit PAN3 [K12572]
  cnot3a (104960458): CCR4-NOT transcription complex subunit 3 [K12580]
  104966347: CCR4-NOT transcription complex subunit 3-like [K12580]
  cnot7 (104953802): CCR4-NOT transcription complex subunit 7 isoform X1 [K12581]
  cnot8 (104957267): CCR4-NOT transcription complex subunit 8 [K12581]
  dcps (104948373): m7GpppX diphosphatase isoform X1 [K12584; EC 3.6.1.59]
  dis3 (104960808): exosome complex exonuclease RRP44 [K12585; EC 3.1.13.-]
  exosc8 (104964552): exosome complex component RRP43 [K12586]
  exosc6 (104957510): exosome complex component MTR3 [K12587]
  exosc7 (104953784): exosome complex component RRP42 [K12589]
  exosc10 (104954125): LOW QUALITY PROTEIN: exosome component 10 [K12591; EC 3.1.13.-]
  c1d (104966205): nuclear nucleic acid-binding protein C1D [K12592]
  zcchc7 (104951416): zinc finger CCHC domain-containing protein 7 [K12597]
  104958699: zinc finger CCHC domain-containing protein 7-like isoform X1 [K12597]
  skic2 (104965405): helicase SKI2W [K12599; EC 5.6.2.6]
  skic3 (104967338): tetratricopeptide repeat protein 37 [K12600]
  104947583: WD repeat-containing protein 61-like [K12602]
  cnot6 (104946876): CCR4-NOT transcription complex subunit 6 [K12603; EC 3.1.13.4]
  104955432: CCR4-NOT transcription complex subunit 1-like [K12604]
  cnot1 (104955433): CCR4-NOT transcription complex subunit 1 [K12604]
  cnot2 (104940873): CCR4-NOT transcription complex subunit 2 [K12605]
  cnot10 (104945583): LOW QUALITY PROTEIN: CCR4-NOT transcription complex subunit 10-like [K12607]
  dcp1a (104940872): mRNA-decapping enzyme 1A [K12610; EC 3.-.-.-]
  dcp1b (104941537): mRNA-decapping enzyme 1B [K12611; EC 3.-.-.-]
  104944317: LOW QUALITY PROTEIN: m7GpppN-mRNA hydrolase-like [K12613; EC 3.6.1.62]
  104944318: m7GpppN-mRNA hydrolase-like [K12613; EC 3.6.1.62]
  ddx6 (104946847): probable ATP-dependent RNA helicase DDX6 [K12614; EC 5.6.2.7]
  104962676: probable ATP-dependent RNA helicase ddx6 [K12614; EC 5.6.2.7]
  104963735: probable ATP-dependent RNA helicase ddx6 [K12614; EC 5.6.2.7]
  edc3 (104942771): enhancer of mRNA-decapping protein 3 [K12615]
  lsm1 (104953067): U6 snRNA-associated Sm-like protein LSm1 [K12620]
  lsm3 (104944783): U6 snRNA-associated Sm-like protein LSm3 [K12622]
  lsm4 (104958138): U6 snRNA-associated Sm-like protein LSm4 [K12623]
  lsm5 (104949963): U6 snRNA-associated Sm-like protein LSm5 [K12624]
  lsm6 (104943278): U6 snRNA-associated Sm-like protein LSm6 [K12625]
  lsm7 (104959695): U6 snRNA-associated Sm-like protein LSm7 [K12626]
  lsm8 (104967833): LSM8 homolog, U6 small nuclear RNA associated [K12627]
  pabpc4 (104946724): polyadenylate-binding protein 4 isoform X1 [K13126]
  104956328: embryonic polyadenylate-binding protein A-like [K13126]
  104961283: polyadenylate-binding protein 1-A [K13126]
  pabpc1 (104966698): polyadenylate-binding protein 1 [K13126]
  dhx36 (104958517): ATP-dependent RNA helicase DHX36 [K14442; EC 5.6.2.6]
  104941696: protein BTG4-like [K14443]
  104941698: maternal B9.15 protein-like [K14443]
  btg3 (104942552): protein BTG3-like [K14443]
  104949960: protein Tob1-like [K14443]
  104953831: protein Tob1-like [K14443]
  104953878: protein BTG4-like [K14443]
  tob2 (104956178): protein Tob2 [K14443]
  btg1 (104968089): protein BTG1 [K14443]
  104952901: U8 snoRNA-decapping enzyme-like [K16855; EC 3.6.1.62, 3.6.1.64]
  dis3l (104940806): DIS3-like exonuclease 1 [K18681; EC 3.1.13.-]

The pathway described above: RNA degradation - Notothenia coriiceps (black rockcod)
KEGG pathway ncc03018
Class: Genetic Information Processing > Folding, sorting and degradation
